# D-Amino acid metabolism - Thermatribacter velox
KEGG pathway tvx00470
Organism: Thermatribacter velox (Prokaryotes > Bacteria > Atribacterota > Thermatribacter)
Derived from the reference map by orthology, which does not show that the pathway is active here.
Only part of this genome's gene assignments is listed here.
Class: Metabolism > Metabolism of other amino acids

Reactions
L-Alanine <=> D-Alanine (R00401, EC 5.1.1.1). Catalysed by alanine racemase: alr (QBE54_06455).
D-Glutamine => D-Glutamate. D-Glutamine + H2O <=> D-Glutamate + Ammonia (R01579, EC 3.5.1.2). Catalysed by phosphoribosylformylglycinamidine synthase subunit PurQ / glutaminase: purQ (QBE54_02770).
D-Glutamate => UDP-N-acetylmuramoyl-L-alanyl-D-glutamate. ATP + UDP-N-acetylmuramoyl-L-alanine + D-Glutamate <=> ADP + Orthophosphate + UDP-N-acetylmuramoyl-L-alanyl-D-glutamate (R02783, EC 6.3.2.9). Catalysed by UDP-N-acetylmuramoylalanine--D-glutamate ligase: murD (QBE54_06075).
L-Glutamate <=> D-Glutamate (R00260, EC 5.1.1.3). Catalysed by glutamate racemase: murI (QBE54_04510).
L-Ornithine <=> D-Ornithine (R00672, EC 5.1.1.12). Catalysed by ornithine racemase: QBE54_06425.
LL-2,6-Diaminoheptanedioate <=> meso-2,6-Diaminoheptanedioate (R02735, EC 5.1.1.7). Catalysed by diaminopimelate epimerase: dapF (QBE54_04435).
meso-2,6-Diaminoheptanedioate => L-Lysine. meso-2,6-Diaminoheptanedioate <=> L-Lysine + CO2 (R00451, EC 4.1.1.20). Catalysed by diaminopimelate decarboxylase: lysA (QBE54_04425).
